# FANhyb_icon00021337_a.1.g00001.1 targets (part 2 of 2)

Organism: Fragaria x ananassa
Source: PlantRegMap
Method: promoter scan with the factor's binding motif, no further support

Genes with the motif in their promoter, continued:
FANhyb_icon18734897_o.1.g00001.1, FANhyb_icon18739561_s.1.g00001.1, FANhyb_icon18756109_o.1.g00001.1, FANhyb_icon18756239_s.1.g00001.1, FANhyb_icon18764067_r.1.g00001.1, FANhyb_icon18766843_o.1.g00001.1, FANhyb_icon18785497_r.1.g00001.1, FANhyb_icon18799169_o.1.g00002.1, FANhyb_icon18823673_o.1.g00001.1, FANhyb_icon18862373_s.1.g00001.1, FANhyb_icon18865113_o.1.g00001.1, FANhyb_icon18871105_r.1.g00001.1, FANhyb_icon18883807_s.1.g00001.1, FANhyb_icon18938675_s.1.g00001.1, FANhyb_icon18956613_s.1.g00001.1, FANhyb_icon18962211_s.1.g00001.1, FANhyb_icon18978361_s.1.g00001.1, FANhyb_icon18980991_s.1.g00001.1, FANhyb_icon18988299_s.1.g00001.1, FANhyb_icon18993395_o.1.g00001.1, FANhyb_icon19014429_s.1.g00001.1, FANhyb_icon19017859_s.1.g00001.1, FANhyb_icon19027257_s.1.g00001.1, FANhyb_icon19038045_r.1.g00001.1, FANhyb_icon19041851_s.1.g00001.1,
FANhyb_icon19064819_s.1.g00001.1, FANhyb_icon19068979_r.1.g00001.1, FANhyb_icon19073151_o.1.g00001.1, FANhyb_icon19081403_o.1.g00001.1, FANhyb_icon19112565_s.1.g00001.1, FANhyb_icon19156521_o.1.g00001.1, FANhyb_icon19161319_o.1.g00001.1, FANhyb_icon19165443_s.1.g00001.1, FANhyb_icon19173883_s.1.g00001.1, FANhyb_icon19178351_s.1.g00001.1, FANhyb_icon19182953_s.1.g00001.1, FANhyb_icon19206001_s.1.g00001.1, FANhyb_icon19224691_o.1.g00001.1, FANhyb_icon19228269_o.1.g00001.1, FANhyb_icon19230559_o.1.g00001.1, FANhyb_icon19231295_s.1.g00001.1, FANhyb_icon19234573_s.1.g00001.1, FANhyb_icon19236083_r.1.g00001.1, FANhyb_icon19236909_r.1.g00001.1, FANhyb_icon19238309_o.1.g00001.1, FANhyb_icon19248307_r.1.g00001.1, FANhyb_icon19261395_o.1.g00001.1, FANhyb_icon19283781_s.1.g00001.1, FANhyb_icon19312373_o.1.g00001.1, FANhyb_icon19321259_s.1.g00001.1,
FANhyb_icon19322607_o.1.g00002.1, FANhyb_icon19330187_o.1.g00001.1, FANhyb_icon19339149_s.1.g00001.1, FANhyb_icon19375855_s.1.g00001.1, FANhyb_icon19387825_s.1.g00001.1, FANhyb_icon19412025_s.1.g00001.1, FANhyb_icon19416925_s.1.g00001.1, FANhyb_icon19425839_s.1.g00001.1, FANhyb_icon19431935_s.1.g00001.1, FANhyb_icon19466103_s.1.g00001.1, FANhyb_icon19502767_s.1.g00001.1, FANhyb_icon19507465_s.1.g00001.1, FANhyb_icon19511043_s.1.g00001.1, FANhyb_icon19530939_s.1.g00001.1, FANhyb_icon19554275_s.1.g00001.1, FANhyb_icon19563513_s.1.g00001.1, FANhyb_icon19587177_s.1.g00001.1, FANhyb_icon19593311_s.1.g00001.1, FANhyb_icon19641255_s.1.g00001.1, FANhyb_icon19643859_s.1.g00001.1, FANhyb_icon19649925_s.1.g00001.1, FANhyb_icon19650855_s.1.g00001.1, FANhyb_icon19656107_s.1.g00001.1, FANhyb_icon19708343_s.1.g00001.1, FANhyb_icon19721363_s.1.g00001.1,
FANhyb_icon19735815_s.1.g00001.1, FANhyb_icon19739415_s.1.g00001.1, FANhyb_icon19750895_s.1.g00001.1, FANhyb_icon19752781_s.1.g00001.1, FANhyb_icon19754489_s.1.g00001.1, FANhyb_icon19773457_s.1.g00001.1, FANhyb_icon19774319_s.1.g00001.1, FANhyb_icon19778603_s.1.g00001.1, FANhyb_icon19783517_s.1.g00001.1, FANhyb_icon19788725_s.1.g00001.1, FANhyb_icon19815259_s.1.g00001.1, FANhyb_icon19818277_s.1.g00001.1, FANhyb_icon19822021_s.1.g00001.1, FANhyb_icon19828183_s.1.g00001.1, FANhyb_icon19855403_s.1.g00001.1, FANhyb_icon19870881_s.1.g00001.1, FANhyb_icon19874003_s.1.g00001.1, FANhyb_icon19886777_s.1.g00001.1, FANhyb_icon19898827_s.1.g00001.1, FANhyb_icon19930303_s.1.g00001.1, FANhyb_icon19939231_s.1.g00001.1, FANhyb_icon19940971_s.1.g00001.1, FANhyb_icon19942091_s.1.g00001.1, FANhyb_icon19942655_s.1.g00001.1, FANhyb_icon19942867_s.1.g00001.1,
FANhyb_icon19951051_s.1.g00001.1, FANhyb_icon19954977_s.1.g00001.1, FANhyb_icon19964227_s.1.g00001.1, FANhyb_icon19969303_s.1.g00001.1, FANhyb_icon19987423_s.1.g00001.1, FANhyb_icon19992207_s.1.g00001.1, FANhyb_icon20011687_s.1.g00001.1, FANhyb_icon20011689_s.1.g00001.1, FANhyb_icon20018349_s.1.g00001.1, FANhyb_icon20026913_s.1.g00001.1, FANhyb_icon20059295_s.1.g00001.1, FANhyb_icon20089955_s.1.g00001.1, FANhyb_icon20121253_s.1.g00001.1, FANhyb_icon20138697_s.1.g00001.1, FANhyb_icon20146189_s.1.g00001.1, FANhyb_icon20150611_s.1.g00001.1, FANhyb_icon20162693_s.1.g00001.1, FANhyb_icon20176549_s.1.g00001.1, FANhyb_icon20193367_s.1.g00001.1, FANhyb_icon20203951_s.1.g00001.1, FANhyb_icon20235835_s.1.g00001.1, FANhyb_icon20251393_s.1.g00001.1, FANhyb_icon20294425_s.1.g00002.1, FANhyb_icon20322779_s.1.g00001.1, FANhyb_icon20356131_s.1.g00001.1,
FANhyb_icon20364541_s.1.g00001.1, FANhyb_icon20364599_s.1.g00001.1, FANhyb_icon20366531_s.1.g00001.1, FANhyb_icon20379969_s.1.g00001.1, FANhyb_icon20381311_s.1.g00001.1, FANhyb_icon20386153_s.1.g00001.1, FANhyb_icon20390783_s.1.g00001.1, FANhyb_icon20391887_s.1.g00001.1, FANhyb_icon20398955_s.1.g00001.1, FANhyb_icon20407369_s.1.g00001.1, FANhyb_icon20430553_s.1.g00001.1, FANhyb_icon20440521_s.1.g00001.1, FANhyb_icon20491681_s.1.g00001.1, FANhyb_icon20565356_s.1.g00001.1, FANhyb_icon20582044_s.1.g00001.1, FANhyb_icon20614966_s.1.g00001.1, FANhyb_icon20615966_s.1.g00001.1, FANhyb_icon20637044_s.1.g00001.1, FANhyb_icon20651298_s.1.g00001.1, FANhyb_icon20653666_s.1.g00001.1, FANhyb_icon20675638_s.1.g00001.1, FANhyb_icon20724260_s.1.g00001.1, FANhyb_iscf00002102_o.1.g00001.1, FANhyb_iscf00008301_s.1.g00001.1, FANhyb_iscf00012217_s.1.g00001.1,
FANhyb_iscf00020152_r.1.g00001.1, FANhyb_iscf00029127_s.1.g00001.1, FANhyb_iscf00046799_s.1.g00001.1, FANhyb_iscf00050316_s.1.g00001.1, FANhyb_iscf00053007_s.1.g00001.1, FANhyb_iscf00061202_s.1.g00001.1, FANhyb_iscf00071570_o.1.g00001.1, FANhyb_iscf00073450_s.1.g00001.1, FANhyb_iscf00075970_r.1.g00001.1, FANhyb_iscf00086858_2_s.1.g00001.1, FANhyb_iscf00087511_1_r.1.g00001.1, FANhyb_iscf00093598_o.1.g00001.1, FANhyb_iscf00093879_s.1.g00001.1, FANhyb_iscf00111637_s.1.g00001.1, FANhyb_iscf00111815_s.1.g00001.1, FANhyb_iscf00124619_s.1.g00001.1, FANhyb_iscf00153604_r.1.g00001.1, FANhyb_iscf00178858_s.1.g00001.1, FANhyb_iscf00186071_1_r.1.g00001.1, FANhyb_iscf00187510_1_s.1.g00001.1, FANhyb_iscf00231411_1_r.1.g00001.1, FANhyb_iscf00244538_s.1.g00001.1, FANhyb_iscf00257401_s.1.g00001.1, FANhyb_iscf00282973_s.1.g00001.1, FANhyb_iscf00294201_s.1.g00001.1,
FANhyb_iscf00297226_s.1.g00001.1, FANhyb_iscf00306466_s.1.g00001.1, FANhyb_iscf00344391_2_s.1.g00001.1, FANhyb_iscf00351249_2_s.1.g00001.1, FANhyb_iscf00353659_s.1.g00001.1, FANhyb_iscf00360727_s.1.g00001.1, FANhyb_rscf00000001.1.g00042.1, FANhyb_rscf00000002.1.g00030.1, FANhyb_rscf00000005.1.g00004.1, FANhyb_rscf00000006.1.g00015.1, FANhyb_rscf00000006.1.g00016.1, FANhyb_rscf00000008.1.g00016.1, FANhyb_rscf00000008.1.g00020.1, FANhyb_rscf00000008.1.g00021.1, FANhyb_rscf00000009.1.g00019.1, FANhyb_rscf00000011.1.g00033.1, FANhyb_rscf00000013.1.g00015.1, FANhyb_rscf00000015.1.g00017.1, FANhyb_rscf00000015.1.g00023.1, FANhyb_rscf00000016.1.g00022.1, FANhyb_rscf00000017.1.g00013.1, FANhyb_rscf00000017.1.g00034.1, FANhyb_rscf00000019.1.g00002.1, FANhyb_rscf00000020.1.g00007.1, FANhyb_rscf00000020.1.g00012.1,
FANhyb_rscf00000020.1.g00016.1, FANhyb_rscf00000020.1.g00037.1, FANhyb_rscf00000020.1.g00038.1, FANhyb_rscf00000021.1.g00012.1, FANhyb_rscf00000022.1.g00033.1, FANhyb_rscf00000022.1.g00034.1, FANhyb_rscf00000023.1.g00019.1, FANhyb_rscf00000024.1.g00021.1, FANhyb_rscf00000025.1.g00023.1, FANhyb_rscf00000026.1.g00034.1, FANhyb_rscf00000026.1.g00035.1, FANhyb_rscf00000027.1.g00002.1, FANhyb_rscf00000027.1.g00023.1, FANhyb_rscf00000027.1.g00037.1, FANhyb_rscf00000027.1.g00038.1, FANhyb_rscf00000028.1.g00003.1, FANhyb_rscf00000028.1.g00016.1, FANhyb_rscf00000035.1.g00006.1, FANhyb_rscf00000036.1.g00019.1, FANhyb_rscf00000037.1.g00002.1, FANhyb_rscf00000038.1.g00001.1, FANhyb_rscf00000039.1.g00009.1, FANhyb_rscf00000039.1.g00011.1, FANhyb_rscf00000040.1.g00025.1, FANhyb_rscf00000041.1.g00005.1,
FANhyb_rscf00000041.1.g00007.1, FANhyb_rscf00000045.1.g00027.1, FANhyb_rscf00000046.1.g00017.1, FANhyb_rscf00000053.1.g00023.1, FANhyb_rscf00000054.1.g00009.1, FANhyb_rscf00000054.1.g00013.1, FANhyb_rscf00000054.1.g00022.1, FANhyb_rscf00000055.1.g00015.1, FANhyb_rscf00000060.1.g00020.1, FANhyb_rscf00000061.1.g00005.1, FANhyb_rscf00000063.1.g00023.1, FANhyb_rscf00000064.1.g00005.1, FANhyb_rscf00000068.1.g00008.1, FANhyb_rscf00000068.1.g00019.1, FANhyb_rscf00000071.1.g00008.1, FANhyb_rscf00000072.1.g00015.1, FANhyb_rscf00000073.1.g00025.1, FANhyb_rscf00000077.1.g00015.1, FANhyb_rscf00000078.1.g00010.1, FANhyb_rscf00000079.1.g00006.1, FANhyb_rscf00000081.1.g00009.1, FANhyb_rscf00000081.1.g00010.1, FANhyb_rscf00000082.1.g00015.1, FANhyb_rscf00000083.1.g00006.1, FANhyb_rscf00000089.1.g00013.1,
FANhyb_rscf00000089.1.g00014.1, FANhyb_rscf00000090.1.g00010.1, FANhyb_rscf00000091.1.g00003.1, FANhyb_rscf00000091.1.g00016.1, FANhyb_rscf00000092.1.g00002.1, FANhyb_rscf00000092.1.g00015.1, FANhyb_rscf00000097.1.g00003.1, FANhyb_rscf00000098.1.g00004.1, FANhyb_rscf00000099.1.g00005.1, FANhyb_rscf00000102.1.g00001.1, FANhyb_rscf00000103.1.g00011.1, FANhyb_rscf00000104.1.g00004.1, FANhyb_rscf00000107.1.g00017.1, FANhyb_rscf00000109.1.g00011.1, FANhyb_rscf00000112.1.g00018.1, FANhyb_rscf00000117.1.g00011.1, FANhyb_rscf00000117.1.g00012.1, FANhyb_rscf00000118.1.g00002.1, FANhyb_rscf00000121.1.g00002.1, FANhyb_rscf00000124.1.g00011.1, FANhyb_rscf00000125.1.g00008.1, FANhyb_rscf00000126.1.g00001.1, FANhyb_rscf00000128.1.g00011.1, FANhyb_rscf00000131.1.g00016.1, FANhyb_rscf00000131.1.g00019.1,
FANhyb_rscf00000132.1.g00011.1, FANhyb_rscf00000141.1.g00004.1, FANhyb_rscf00000141.1.g00009.1, FANhyb_rscf00000142.1.g00017.1, FANhyb_rscf00000142.1.g00018.1, FANhyb_rscf00000142.1.g00019.1, FANhyb_rscf00000142.1.g00020.1, FANhyb_rscf00000145.1.g00004.1, FANhyb_rscf00000147.1.g00011.1, FANhyb_rscf00000148.1.g00012.1, FANhyb_rscf00000151.1.g00002.1, FANhyb_rscf00000151.1.g00016.1, FANhyb_rscf00000153.1.g00004.1, FANhyb_rscf00000157.1.g00010.1, FANhyb_rscf00000159.1.g00002.1, FANhyb_rscf00000162.1.g00012.1, FANhyb_rscf00000166.1.g00006.1, FANhyb_rscf00000167.1.g00008.1, FANhyb_rscf00000171.1.g00005.1, FANhyb_rscf00000173.1.g00014.1, FANhyb_rscf00000175.1.g00004.1, FANhyb_rscf00000175.1.g00008.1, FANhyb_rscf00000186.1.g00012.1, FANhyb_rscf00000191.1.g00006.1, FANhyb_rscf00000192.1.g00002.1,
FANhyb_rscf00000192.1.g00004.1, FANhyb_rscf00000193.1.g00007.1, FANhyb_rscf00000196.1.g00014.1, FANhyb_rscf00000197.1.g00001.1, FANhyb_rscf00000201.1.g00013.1, FANhyb_rscf00000205.1.g00012.1, FANhyb_rscf00000206.1.g00001.1, FANhyb_rscf00000208.1.g00003.1, FANhyb_rscf00000209.1.g00013.1, FANhyb_rscf00000211.1.g00006.1, FANhyb_rscf00000211.1.g00008.1, FANhyb_rscf00000212.1.g00015.1, FANhyb_rscf00000213.1.g00004.1, FANhyb_rscf00000215.1.g00013.1, FANhyb_rscf00000217.1.g00009.1, FANhyb_rscf00000222.1.g00004.1, FANhyb_rscf00000222.1.g00013.1, FANhyb_rscf00000224.1.g00010.1, FANhyb_rscf00000228.1.g00004.1, FANhyb_rscf00000230.1.g00002.1, FANhyb_rscf00000232.1.g00007.1, FANhyb_rscf00000240.1.g00006.1, FANhyb_rscf00000244.1.g00001.1, FANhyb_rscf00000248.1.g00005.1, FANhyb_rscf00000248.1.g00006.1,
FANhyb_rscf00000251.1.g00003.1, FANhyb_rscf00000256.1.g00003.1, FANhyb_rscf00000257.1.g00012.1, FANhyb_rscf00000264.1.g00006.1, FANhyb_rscf00000264.1.g00007.1, FANhyb_rscf00000266.1.g00010.1, FANhyb_rscf00000266.1.g00012.1, FANhyb_rscf00000267.1.g00013.1, FANhyb_rscf00000270.1.g00010.1, FANhyb_rscf00000271.1.g00006.1, FANhyb_rscf00000272.1.g00005.1, FANhyb_rscf00000277.1.g00003.1, FANhyb_rscf00000282.1.g00014.1, FANhyb_rscf00000284.1.g00006.1, FANhyb_rscf00000285.1.g00008.1, FANhyb_rscf00000285.1.g00009.1, FANhyb_rscf00000286.1.g00003.1, FANhyb_rscf00000291.1.g00002.1, FANhyb_rscf00000297.1.g00004.1, FANhyb_rscf00000298.1.g00007.1, FANhyb_rscf00000300.1.g00004.1, FANhyb_rscf00000311.1.g00004.1, FANhyb_rscf00000322.1.g00007.1, FANhyb_rscf00000326.1.g00005.1, FANhyb_rscf00000329.1.g00018.1,
FANhyb_rscf00000329.1.g00021.1, FANhyb_rscf00000330.1.g00004.1, FANhyb_rscf00000334.1.g00004.1, FANhyb_rscf00000334.1.g00007.1, FANhyb_rscf00000338.1.g00007.1, FANhyb_rscf00000340.1.g00001.1, FANhyb_rscf00000354.1.g00004.1, FANhyb_rscf00000356.1.g00013.1, FANhyb_rscf00000359.1.g00001.1, FANhyb_rscf00000368.1.g00003.1, FANhyb_rscf00000368.1.g00004.1, FANhyb_rscf00000368.1.g00005.1, FANhyb_rscf00000369.1.g00002.1, FANhyb_rscf00000381.1.g00006.1, FANhyb_rscf00000386.1.g00013.1, FANhyb_rscf00000388.1.g00006.1, FANhyb_rscf00000389.1.g00009.1, FANhyb_rscf00000390.1.g00006.1, FANhyb_rscf00000392.1.g00001.1, FANhyb_rscf00000392.1.g00011.1, FANhyb_rscf00000394.1.g00001.1, FANhyb_rscf00000399.1.g00006.1, FANhyb_rscf00000404.1.g00001.1, FANhyb_rscf00000407.1.g00001.1, FANhyb_rscf00000407.1.g00004.1,
FANhyb_rscf00000409.1.g00003.1, FANhyb_rscf00000410.1.g00007.1, FANhyb_rscf00000410.1.g00008.1, FANhyb_rscf00000413.1.g00006.1, FANhyb_rscf00000414.1.g00005.1, FANhyb_rscf00000415.1.g00009.1, FANhyb_rscf00000417.1.g00004.1, FANhyb_rscf00000426.1.g00009.1, FANhyb_rscf00000432.1.g00002.1, FANhyb_rscf00000432.1.g00010.1, FANhyb_rscf00000434.1.g00010.1, FANhyb_rscf00000438.1.g00005.1, FANhyb_rscf00000441.1.g00004.1, FANhyb_rscf00000449.1.g00010.1, FANhyb_rscf00000459.1.g00007.1, FANhyb_rscf00000469.1.g00007.1, FANhyb_rscf00000482.1.g00004.1, FANhyb_rscf00000482.1.g00008.1, FANhyb_rscf00000482.1.g00009.1, FANhyb_rscf00000483.1.g00005.1, FANhyb_rscf00000490.1.g00007.1, FANhyb_rscf00000490.1.g00008.1, FANhyb_rscf00000499.1.g00011.1, FANhyb_rscf00000509.1.g00007.1, FANhyb_rscf00000509.1.g00008.1,
FANhyb_rscf00000514.1.g00006.1, FANhyb_rscf00000517.1.g00001.1, FANhyb_rscf00000519.1.g00002.1, FANhyb_rscf00000528.1.g00003.1, FANhyb_rscf00000530.1.g00005.1, FANhyb_rscf00000533.1.g00008.1, FANhyb_rscf00000555.1.g00003.1, FANhyb_rscf00000557.1.g00006.1, FANhyb_rscf00000566.1.g00006.1, FANhyb_rscf00000575.1.g00001.1, FANhyb_rscf00000577.1.g00001.1, FANhyb_rscf00000581.1.g00004.1, FANhyb_rscf00000583.1.g00003.1, FANhyb_rscf00000595.1.g00003.1, FANhyb_rscf00000595.1.g00004.1, FANhyb_rscf00000596.1.g00001.1, FANhyb_rscf00000596.1.g00005.1, FANhyb_rscf00000606.1.g00003.1, FANhyb_rscf00000606.1.g00004.1, FANhyb_rscf00000613.1.g00005.1, FANhyb_rscf00000620.1.g00001.1, FANhyb_rscf00000620.1.g00002.1, FANhyb_rscf00000626.1.g00005.1, FANhyb_rscf00000626.1.g00006.1, FANhyb_rscf00000636.1.g00006.1,
FANhyb_rscf00000650.1.g00001.1, FANhyb_rscf00000651.1.g00004.1, FANhyb_rscf00000658.1.g00011.1, FANhyb_rscf00000658.1.g00012.1, FANhyb_rscf00000666.1.g00005.1, FANhyb_rscf00000675.1.g00004.1, FANhyb_rscf00000678.1.g00001.1, FANhyb_rscf00000687.1.g00001.1, FANhyb_rscf00000687.1.g00003.1, FANhyb_rscf00000695.1.g00006.1, FANhyb_rscf00000705.1.g00003.1, FANhyb_rscf00000705.1.g00004.1, FANhyb_rscf00000719.1.g00003.1, FANhyb_rscf00000722.1.g00008.1, FANhyb_rscf00000735.1.g00002.1, FANhyb_rscf00000770.1.g00001.1, FANhyb_rscf00000774.1.g00006.1, FANhyb_rscf00000782.1.g00005.1, FANhyb_rscf00000791.1.g00002.1, FANhyb_rscf00000802.1.g00002.1, FANhyb_rscf00000810.1.g00005.1, FANhyb_rscf00000814.1.g00006.1, FANhyb_rscf00000814.1.g00007.1, FANhyb_rscf00000821.1.g00002.1, FANhyb_rscf00000822.1.g00001.1,
FANhyb_rscf00000822.1.g00002.1, FANhyb_rscf00000828.1.g00001.1, FANhyb_rscf00000841.1.g00001.1, FANhyb_rscf00000843.1.g00004.1, FANhyb_rscf00000844.1.g00002.1, FANhyb_rscf00000857.1.g00002.1, FANhyb_rscf00000866.1.g00001.1, FANhyb_rscf00000868.1.g00001.1, FANhyb_rscf00000876.1.g00004.1, FANhyb_rscf00000891.1.g00003.1, FANhyb_rscf00000904.1.g00003.1, FANhyb_rscf00000904.1.g00004.1, FANhyb_rscf00000905.1.g00002.1, FANhyb_rscf00000906.1.g00003.1, FANhyb_rscf00000909.1.g00005.1, FANhyb_rscf00000909.1.g00006.1, FANhyb_rscf00000916.1.g00003.1, FANhyb_rscf00000923.1.g00003.1, FANhyb_rscf00000932.1.g00003.1, FANhyb_rscf00000934.1.g00003.1, FANhyb_rscf00000938.1.g00006.1, FANhyb_rscf00000962.1.g00005.1, FANhyb_rscf00000977.1.g00005.1, FANhyb_rscf00000981.1.g00002.1, FANhyb_rscf00000990.1.g00004.1,
FANhyb_rscf00000998.1.g00002.1, FANhyb_rscf00001003.1.g00003.1, FANhyb_rscf00001017.1.g00004.1, FANhyb_rscf00001020.1.g00003.1, FANhyb_rscf00001030.1.g00005.1, FANhyb_rscf00001038.1.g00004.1, FANhyb_rscf00001051.1.g00001.1, FANhyb_rscf00001053.1.g00006.1, FANhyb_rscf00001057.1.g00003.1, FANhyb_rscf00001065.1.g00003.1, FANhyb_rscf00001065.1.g00005.1, FANhyb_rscf00001065.1.g00006.1, FANhyb_rscf00001077.1.g00004.1, FANhyb_rscf00001093.1.g00003.1, FANhyb_rscf00001114.1.g00003.1, FANhyb_rscf00001120.1.g00001.1, FANhyb_rscf00001141.1.g00004.1, FANhyb_rscf00001141.1.g00005.1, FANhyb_rscf00001153.1.g00004.1, FANhyb_rscf00001154.1.g00001.1, FANhyb_rscf00001168.1.g00002.1, FANhyb_rscf00001181.1.g00003.1, FANhyb_rscf00001181.1.g00004.1, FANhyb_rscf00001187.1.g00006.1, FANhyb_rscf00001193.1.g00004.1,
FANhyb_rscf00001194.1.g00001.1, FANhyb_rscf00001219.1.g00008.1, FANhyb_rscf00001237.1.g00002.1, FANhyb_rscf00001238.1.g00003.1, FANhyb_rscf00001255.1.g00003.1, FANhyb_rscf00001310.1.g00004.1, FANhyb_rscf00001333.1.g00002.1, FANhyb_rscf00001336.1.g00002.1, FANhyb_rscf00001342.1.g00003.1, FANhyb_rscf00001346.1.g00001.1, FANhyb_rscf00001348.1.g00004.1, FANhyb_rscf00001349.1.g00001.1, FANhyb_rscf00001353.1.g00002.1, FANhyb_rscf00001380.1.g00003.1, FANhyb_rscf00001381.1.g00002.1, FANhyb_rscf00001388.1.g00001.1, FANhyb_rscf00001412.1.g00004.1, FANhyb_rscf00001420.1.g00002.1, FANhyb_rscf00001426.1.g00004.1, FANhyb_rscf00001436.1.g00001.1, FANhyb_rscf00001449.1.g00002.1, FANhyb_rscf00001449.1.g00003.1, FANhyb_rscf00001455.1.g00004.1, FANhyb_rscf00001458.1.g00002.1, FANhyb_rscf00001483.1.g00002.1,
FANhyb_rscf00001500.1.g00001.1, FANhyb_rscf00001525.1.g00004.1, FANhyb_rscf00001555.1.g00001.1, FANhyb_rscf00001565.1.g00004.1, FANhyb_rscf00001569.1.g00002.1, FANhyb_rscf00001600.1.g00002.1, FANhyb_rscf00001603.1.g00002.1, FANhyb_rscf00001605.1.g00002.1, FANhyb_rscf00001612.1.g00005.1, FANhyb_rscf00001614.1.g00001.1, FANhyb_rscf00001620.1.g00004.1, FANhyb_rscf00001626.1.g00006.1, FANhyb_rscf00001644.1.g00002.1, FANhyb_rscf00001648.1.g00003.1, FANhyb_rscf00001673.1.g00001.1, FANhyb_rscf00001699.1.g00001.1, FANhyb_rscf00001723.1.g00001.1, FANhyb_rscf00001723.1.g00002.1, FANhyb_rscf00001735.1.g00001.1, FANhyb_rscf00001751.1.g00004.1, FANhyb_rscf00001769.1.g00001.1, FANhyb_rscf00001827.1.g00002.1, FANhyb_rscf00001878.1.g00001.1, FANhyb_rscf00001894.1.g00002.1, FANhyb_rscf00001976.1.g00002.1,
FANhyb_rscf00002083.1.g00002.1, FANhyb_rscf00002098.1.g00003.1, FANhyb_rscf00002105.1.g00001.1, FANhyb_rscf00002123.1.g00002.1, FANhyb_rscf00002128.1.g00001.1, FANhyb_rscf00002144.1.g00002.1, FANhyb_rscf00002149.1.g00001.1, FANhyb_rscf00002171.1.g00002.1, FANhyb_rscf00002186.1.g00002.1, FANhyb_rscf00002200.1.g00001.1, FANhyb_rscf00002221.1.g00002.1, FANhyb_rscf00002249.1.g00001.1, FANhyb_rscf00002271.1.g00002.1, FANhyb_rscf00002279.1.g00002.1, FANhyb_rscf00002280.1.g00001.1, FANhyb_rscf00002284.1.g00001.1, FANhyb_rscf00002284.1.g00002.1, FANhyb_rscf00002285.1.g00001.1, FANhyb_rscf00002291.1.g00001.1, FANhyb_rscf00002295.1.g00001.1, FANhyb_rscf00002297.1.g00001.1, FANhyb_rscf00002317.1.g00001.1, FANhyb_rscf00002395.1.g00002.1, FANhyb_rscf00002461.1.g00001.1, FANhyb_rscf00002536.1.g00002.1,
FANhyb_rscf00002575.1.g00001.1, FANhyb_rscf00002614.1.g00002.1, FANhyb_rscf00002684.1.g00001.1, FANhyb_rscf00002790.1.g00001.1, FANhyb_rscf00002800.1.g00001.1, FANhyb_rscf00002860.1.g00001.1, FANhyb_rscf00002873.1.g00002.1, FANhyb_rscf00002898.1.g00001.1, FANhyb_rscf00002900.1.g00001.1, FANhyb_rscf00002949.1.g00001.1, FANhyb_rscf00003003.1.g00001.1, FANhyb_rscf00003054.1.g00001.1, FANhyb_rscf00003060.1.g00001.1, FANhyb_rscf00003112.1.g00001.1, FANhyb_rscf00003116.1.g00001.1, FANhyb_rscf00003154.1.g00001.1, FANhyb_rscf00003188.1.g00001.1, FANhyb_rscf00003213.1.g00001.1, FANhyb_rscf00003214.1.g00001.1, FANhyb_rscf00003222.1.g00002.1, FANhyb_rscf00003240.1.g00001.1, FANhyb_rscf00003299.1.g00001.1, FANhyb_rscf00003299.1.g00002.1, FANhyb_rscf00003380.1.g00002.1, FANhyb_rscf00003403.1.g00002.1,
FANhyb_rscf00003440.1.g00001.1, FANhyb_rscf00003495.1.g00002.1, FANhyb_rscf00003659.1.g00001.1, FANhyb_rscf00003776.1.g00001.1, FANhyb_rscf00003801.1.g00001.1, FANhyb_rscf00003812.1.g00001.1, FANhyb_rscf00003842.1.g00001.1, FANhyb_rscf00003990.1.g00001.1, FANhyb_rscf00003999.1.g00001.1, FANhyb_rscf00004022.1.g00002.1, FANhyb_rscf00004059.1.g00001.1, FANhyb_rscf00004146.1.g00001.1, FANhyb_rscf00004193.1.g00002.1, FANhyb_rscf00004199.1.g00002.1, FANhyb_rscf00004208.1.g00001.1, FANhyb_rscf00004310.1.g00001.1, FANhyb_rscf00004423.1.g00001.1, FANhyb_rscf00004444.1.g00001.1, FANhyb_rscf00004520.1.g00001.1, FANhyb_rscf00004557.1.g00001.1, FANhyb_rscf00004604.1.g00001.1, FANhyb_rscf00004655.1.g00001.1, FANhyb_rscf00004703.1.g00001.1, FANhyb_rscf00004757.1.g00002.1, FANhyb_rscf00004771.1.g00001.1,
FANhyb_rscf00004848.1.g00001.1, FANhyb_rscf00004857.1.g00001.1, FANhyb_rscf00004944.1.g00001.1, FANhyb_rscf00004952.1.g00001.1, FANhyb_rscf00004977.1.g00001.1, FANhyb_rscf00005023.1.g00001.1, FANhyb_rscf00005031.1.g00001.1, FANhyb_rscf00005085.1.g00001.1, FANhyb_rscf00005094.1.g00001.1, FANhyb_rscf00005163.1.g00001.1, FANhyb_rscf00005182.1.g00001.1, FANhyb_rscf00005213.1.g00001.1, FANhyb_rscf00005388.1.g00001.1, FANhyb_rscf00005400.1.g00001.1, FANhyb_rscf00005402.1.g00001.1, FANhyb_rscf00005480.1.g00001.1, FANhyb_rscf00005503.1.g00001.1, FANhyb_rscf00005567.1.g00001.1, FANhyb_rscf00005584.1.g00001.1, FANhyb_rscf00005638.1.g00002.1, FANhyb_rscf00005727.1.g00001.1, FANhyb_rscf00005745.1.g00001.1, FANhyb_rscf00005745.1.g00002.1, FANhyb_rscf00005776.1.g00001.1, FANhyb_rscf00005849.1.g00001.1,
FANhyb_rscf00005850.1.g00001.1, FANhyb_rscf00005947.1.g00001.1, FANhyb_rscf00005959.1.g00001.1, FANhyb_rscf00006071.1.g00001.1, FANhyb_rscf00006277.1.g00002.1, FANhyb_rscf00006368.1.g00001.1, FANhyb_rscf00006373.1.g00001.1, FANhyb_rscf00006394.1.g00001.1, FANhyb_rscf00006433.1.g00001.1, FANhyb_rscf00006588.1.g00001.1, FANhyb_rscf00006618.1.g00001.1, FANhyb_rscf00006619.1.g00001.1, FANhyb_rscf00006674.1.g00001.1, FANhyb_rscf00006753.1.g00001.1, FANhyb_rscf00006753.1.g00002.1, FANhyb_rscf00006777.1.g00001.1, FANhyb_rscf00006838.1.g00001.1, FANhyb_rscf00006864.1.g00001.1, FANhyb_rscf00006904.1.g00001.1, FANhyb_rscf00006934.1.g00001.1, FANhyb_rscf00006970.1.g00001.1, FANhyb_rscf00007011.1.g00001.1, FANhyb_rscf00007012.1.g00001.1, FANhyb_rscf00007019.1.g00001.1, FANhyb_rscf00007054.1.g00001.1,
FANhyb_rscf00007150.1.g00001.1, FANhyb_rscf00007195.1.g00001.1, FANhyb_rscf00007205.1.g00001.1, FANhyb_rscf00007258.1.g00001.1, FANhyb_rscf00007390.1.g00001.1, FANhyb_rscf00007393.1.g00001.1, FANhyb_rscf00007478.1.g00001.1, FANhyb_rscf00007482.1.g00001.1, FANhyb_rscf00007486.1.g00001.1, FANhyb_rscf00007515.1.g00001.1
